EMBL GEMs Loktanella litorea DSM 29433: Fatty acid activation
Organism: Loktanella litorea DSM 29433
3 reactions and 2 genes.
The model file names no subsystems; reactions are grouped by the subsystem or pathway that their identifiers have in BiGG, VMH, KEGG or MetaCyc, so a group may be only a fragment of its pathway.

1. Fatty acid  CoA ligase  hexadecanoate, EC 6.2.1.3
   ATP + CoA + Hexadecanoate (n-C16:0) -> AMP + Palmitoyl-CoA (n-C16:0CoA) + Diphosphate  (cytosol)
   Genes: WP_090206726.1 or WP_090210419.1

2. Fatty acid  CoA ligase  hexadecenoate
   ATP + CoA + Hexadecenoate (n-C16:1) -> AMP + Hexadecenoyl-CoA (n-C16:1CoA) + Diphosphate  (cytosol)
   Genes: WP_090206726.1 or WP_090210419.1

3. Fatty acid  CoA ligase  octadecenoate
   ATP + CoA + Octadecenoate (n-C18:1) -> AMP + Octadecenoyl-CoA (n-C18:1CoA) + Diphosphate  (cytosol)
   Genes: WP_090206726.1 or WP_090210419.1

Genes: WP_090206726.1, WP_090210419.1